# Homologous recombination - Streptomyces roseirectus
KEGG pathway sroi03440
Organism: Streptomyces roseirectus (Prokaryotes > Bacteria > Actinomycetota > Streptomyces)
The steps and any description are KEGG's general ones. This genome's genes are matched to them by orthology.
Class: Genetic Information Processing > Replication and repair

Homologous recombination (HR) is essential for the accurate repair of DNA double-strand breaks (DSBs), potentially lethal lesions. HR takes place in the late S-G2 phase of the cell cycle and involves the generation of a single-stranded region of DNA, followed by strand invasion, formation of a Holliday junction, DNA synthesis using the intact strand as a template, branch migration and resolution. It is investigated that RecA/Rad51 family proteins play a central role. The breast cancer susceptibility protein Brca2 and the RecQ helicase BLM (Bloom syndrome mutated) are tumor suppressors that maintain genome integrity, at least in part, through HR.

[Genes]
* IAG44_08655: 3'-5' exonuclease [K02342; EC 2.7.7.7]
* recA (IAG44_10370): recombinase RecA [K03553]
* IAG44_11170: DEAD/DEAH box helicase [K03655; EC 5.6.2.4]
* ssb (IAG44_16290): single-stranded DNA-binding protein [K03111]
* IAG44_17975: DNA polymerase III subunit delta' [K02341; EC 2.7.7.7]
* recR (IAG44_18295): recombination protein RecR [K06187]
* recF (IAG44_20690): DNA replication/repair protein RecF [K03629]
* dnaN (IAG44_20700): DNA polymerase III subunit beta [K02338; EC 2.7.7.7]
* IAG44_20845: single-stranded DNA-binding protein [K03111]
* IAG44_21650: DNA polymerase III subunit gamma and tau [K02343; EC 2.7.7.7]
* IAG44_26365: ATP-dependent RecD-like DNA helicase [K03581; EC 3.1.11.5]
* IAG44_26735: single-stranded DNA-binding protein [K03111]
* holA (IAG44_27350): DNA polymerase III subunit delta [K02340; EC 2.7.7.7]
* recO (IAG44_27590): DNA repair protein RecO [K03584]
* dnaE (IAG44_29880): DNA polymerase III subunit alpha [K02337; EC 2.7.7.7]
* polA (IAG44_30215): DNA polymerase I [K02335; EC 2.7.7.7]
* IAG44_31280: DEDDh family exonuclease [K02342; EC 2.7.7.7]
* IAG44_32945: 3'-5' exonuclease [K02342; EC 2.7.7.7]
* ruvC (IAG44_33020): crossover junction endodeoxyribonuclease RuvC [K01159; EC 3.1.21.10]
* ruvA (IAG44_33025): Holliday junction branch migration protein RuvA [K03550]
* ruvB (IAG44_33030): Holliday junction branch migration DNA helicase RuvB [K03551; EC 5.6.2.4]
* IAG44_33240: primosomal protein N' [K04066; EC 5.6.2.4]
